L-valine biosynthesis in Jannaschia pohangensis

Class: Amino-acid biosynthesis. Proteins placed by automatic annotation (unreviewed entries).

Sub-pathway: L-valine from pyruvate
Step 1 of 4: acetolactate synthase (EC 2.2.1.6). Genes: SAMN04488095_0763 (A0A1I3HZJ5), SAMN04488095_0760 (A0A1I3HZR8)
  2 pyruvate + H(+) = (2S)-2-acetolactate + CO2 [RHEA:25249]
Step 2 of 4: ketol-acid reductoisomerase (NADP(+)) (EC 1.1.1.86); ketol-acid reductoisomerase [NAD(P)(+)] (EC 1.1.1.383). Genes: ilvC (SAMN04488095_2974, A0A1I3S410)
  (2R)-2,3-dihydroxy-3-methylbutanoate + NADP(+) = (2S)-2-acetolactate + NADPH + H(+) [RHEA:22068]
  (2R,3R)-2,3-dihydroxy-3-methylpentanoate + NADP(+) = (S)-2-ethyl-2-hydroxy-3-oxobutanoate + NADPH + H(+) [RHEA:13493]
Step 3 of 4: dihydroxy-acid dehydratase (EC 4.2.1.9). Genes: ilvD (SAMN04488095_3617, A0A1I3U441)
  (2R,3R)-2,3-dihydroxy-3-methylpentanoate = (S)-3-methyl-2-oxopentanoate + H2O [RHEA:27694]
  (2R)-2,3-dihydroxy-3-methylbutanoate = 3-methyl-2-oxobutanoate + H2O [RHEA:24809]
Step 4 of 4: branched-chain-amino-acid transaminase (EC 2.6.1.42). Genes: ilvE (SAMN04488095_3664, A0A1I3UBE6)
  L-isoleucine + 2-oxoglutarate = (S)-3-methyl-2-oxopentanoate + L-glutamate [RHEA:24801]
  L-valine + 2-oxoglutarate = 3-methyl-2-oxobutanoate + L-glutamate [RHEA:24813]
  L-leucine + 2-oxoglutarate = 4-methyl-2-oxopentanoate + L-glutamate [RHEA:18321]
